Organism: Selaginella moellendorffii
Source: MapMan bin assignment (PLAZA 5.0)

Genes assigned to this bin (1):
- SMO358G0756

MapMan bin: RNA processing > organelle machinery > RNA modification > C-to-U RNA editing > RNA editing factor (OZ)
Identifier: 16.11.3.3.3
Parent bin: RNA processing > organelle machinery > RNA modification > C-to-U RNA editing
